# RNA processing > messenger ribonucleoparticle (mRNP) export > TREX-2 mRNP trafficking complex

Organism: Tarenaya hassleriana
Source: MapMan bin assignment (PLAZA 5.0)

RNA processing > messenger ribonucleoparticle (mRNP) export > TREX-2 mRNP trafficking complex > scaffold component GANP/SAC3 (4):
THA.LOC104809997 THA.LOC104818830 THA.LOC104824197 THA.LOC104824248

RNA processing > messenger ribonucleoparticle (mRNP) export > TREX-2 mRNP trafficking complex > component PCID2/Thp1 (1):
THA.LOC104820025

RNA processing > messenger ribonucleoparticle (mRNP) export > TREX-2 mRNP trafficking complex > centrin component CEN1/2 (2):
THA.LOC104819845, THA.LOC104821257

RNA processing > messenger ribonucleoparticle (mRNP) export > TREX-2 mRNP trafficking complex > component DSS1/Sem1 (3):
- THA.LOC104805767
- THA.LOC104823782
- THA.LOC109116495

Identifier: 16.10.2
Parent bin: RNA processing > messenger ribonucleoparticle (mRNP) export
Child terms with annotated genes: RNA processing > messenger ribonucleoparticle (mRNP) export > TREX-2 mRNP trafficking complex > scaffold component GANP/SAC3 (4); RNA processing > messenger ribonucleoparticle (mRNP) export > TREX-2 mRNP trafficking complex > component PCID2/Thp1 (1); RNA processing > messenger ribonucleoparticle (mRNP) export > TREX-2 mRNP trafficking complex > centrin component CEN1/2 (2); RNA processing > messenger ribonucleoparticle (mRNP) export > TREX-2 mRNP trafficking complex > component DSS1/Sem1 (3)
